Organism: Erythrobacter aureus. Proteins placed by automatic annotation (unreviewed entries).

Sub-pathway: protein N(6)-(lipoyl)lysine from octanoyl-[acyl-carrier-protein]
Step 1 of 2: lipoyl(octanoyl) transferase (EC 2.3.1.181). Genes: lipB (DVR09_05145, A0A345YD01)
  octanoyl-[ACP] + L-lysyl-[protein] = N(6)-octanoyl-L-lysyl-[protein] + holo-[ACP] + H(+) [RHEA:17665]
Step 2 of 2: lipoyl synthase (EC 2.8.1.8). Genes: lipA (DVR09_09980, A0A345YI26)
  [[Fe-S] cluster scaffold protein carrying a second [4Fe-4S](2+) cluster] + N(6)-octanoyl-L-lysyl-[protein] + 2 oxidized [2Fe-2S]-[ferredoxin] + 2 S-adenosyl-L-methionine + 4 H(+) = [[Fe-S] cluster scaffold protein] + N(6)-[(R)-dihydrolipoyl]-L-lysyl-[protein] + 4 Fe(3+) + 2 hydrogen sulfide + 2 5'-deoxyadenosine + 2 L-methionine + 2 reduced [2Fe-2S]-[ferredoxin] [RHEA:16585]

Pathway: protein lipoylation via endogenous pathway (protein modification) in Erythrobacter aureus.
